GDP-L-fucose biosynthesis via de novo pathway in Helopsaltes ochotensis

Class: Nucleotide-sugar biosynthesis. Proteins placed by automatic annotation (unreviewed entries).

Sub-pathway: GDP-L-fucose from GDP-alpha-D-mannose
Step 1 of 2: GDP-mannose 4,6-dehydratase (EC 4.2.1.47). Genes: Gmds (LOCOCH_R09614, A0A7L1RSW1)
  GDP-alpha-D-mannose = GDP-4-dehydro-alpha-D-rhamnose + H2O [RHEA:23820]
Step 2 of 2: GDP-L-fucose synthase (EC 1.1.1.271). Genes: Tsta3 (LOCOCH_R10419, A0A7L1SF56)
  GDP-beta-L-fucose + NADP(+) = GDP-4-dehydro-alpha-D-rhamnose + NADPH + H(+) [RHEA:18885]
